L-histidine biosynthesis in Paenibacillus xerothermodurans

Class: Amino-acid biosynthesis. Proteins placed by automatic annotation (unreviewed entries).

Sub-pathway: L-histidine from 5-phospho-alpha-D-ribose 1-diphosphate
Step 1 of 9: ATP phosphoribosyltransferase (EC 2.4.2.17). Genes: hisG (CBW46_018995, A0A2W1N6P3)
  1-(5-phospho-beta-D-ribosyl)-ATP + diphosphate = 5-phospho-alpha-D-ribose 1-diphosphate + ATP [RHEA:18473]
Step 3 of 9: phosphoribosyl-AMP cyclohydrolase (EC 3.5.4.19); phosphoribosyl-ATP diphosphatase (EC 3.6.1.31). Genes: hisI (CBW46_019020, A0A2W1NNG5)
  1-(5-phospho-beta-D-ribosyl)-5'-AMP + H2O = 1-(5-phospho-beta-D-ribosyl)-5-[(5-phospho-beta-D-ribosylamino)methylideneamino]imidazole-4-carboxamide [RHEA:20049]
  1-(5-phospho-beta-D-ribosyl)-ATP + H2O = 1-(5-phospho-beta-D-ribosyl)-5'-AMP + diphosphate + H(+) [RHEA:22828]
Step 5 of 9: imidazole glycerol-phosphate synthase (EC 4.3.2.10). Genes: hisF (CBW46_019015, A0A2W1N654)
  5-[(5-phospho-1-deoxy-D-ribulos-1-ylimino)methylamino]-1-(5-phospho-beta-D-ribosyl)imidazole-4-carboxamide + L-glutamine = D-erythro-1-(imidazol-4-yl)glycerol 3-phosphate + 5-amino-1-(5-phospho-beta-D-ribosyl)imidazole-4-carboxamide + L-glutamate + H(+) [RHEA:24793]
Step 5 of 9: imidazole glycerol-phosphate synthase (EC 4.3.2.10); glutaminase (EC 3.5.1.2). Genes: hisH (CBW46_003930, A0A2W1NAA7), hisH (CBW46_019010, A0A2W1NJT3)
  5-[(5-phospho-1-deoxy-D-ribulos-1-ylimino)methylamino]-1-(5-phospho-beta-D-ribosyl)imidazole-4-carboxamide + L-glutamine = D-erythro-1-(imidazol-4-yl)glycerol 3-phosphate + 5-amino-1-(5-phospho-beta-D-ribosyl)imidazole-4-carboxamide + L-glutamate + H(+) [RHEA:24793]
  L-glutamine + H2O = L-glutamate + NH4(+) [RHEA:15889]
Step 6 of 9: imidazoleglycerol-phosphate dehydratase (EC 4.2.1.19). Genes: hisB (CBW46_019005, A0A2W1NUF0)
  D-erythro-1-(imidazol-4-yl)glycerol 3-phosphate = 3-(imidazol-4-yl)-2-oxopropyl phosphate + H2O [RHEA:11040]
Step 7 of 9: histidinol-phosphate transaminase (EC 2.6.1.9). Genes: hisC (CBW46_005915, A0A2W1NW36)
  L-histidinol phosphate + 2-oxoglutarate = 3-(imidazol-4-yl)-2-oxopropyl phosphate + L-glutamate [RHEA:23744]
Step 8 of 9: histidinol-phosphatase (EC 3.1.3.15). Genes: CBW46_008290 (A0A2W1N9M8), CBW46_019025 (A0A2W1NIC6)
  L-histidinol phosphate + H2O = L-histidinol + phosphate [RHEA:14465]
Step 9 of 9: histidinol dehydrogenase (EC 1.1.1.23). Genes: hisD (CBW46_019000, A0A2W1N7Y1)
  L-histidinol + 2 NAD(+) + H2O = L-histidine + 2 NADH + 3 H(+) [RHEA:20641]

Not placed at a step:
Other members. Genes: hisZ (CBW46_018990, A0A2W1N3J5)
